Doc2a
Organism: Rattus norvegicus (translated from human by orthology)
Identifier: P70611
Protein name: Double C2-like domain-containing protein alpha

Regulation collected from pathway and interaction resources:
Binding partners, no direction known: F1LV21 [HINT, HuRI, IntAct, Lit-BM-17; PMID 33961781, 24722188, 32296183, 26186194]